Pathway: Lysine biosynthesis - Allobosea vestrisii
KEGG pathway bves00300
Organism: Allobosea vestrisii (Prokaryotes > Bacteria > Alphaproteobacteria > Allobosea)
The steps and any description are KEGG's general ones. This genome's genes are matched to them by orthology.
Class: Metabolism > Amino acid metabolism

Lysine biosynthesis, succinyl-DAP pathway, aspartate => lysine (module M00016, complete in this genome):
Step 1: L-Aspartate => 4-Phospho-L-aspartate. ATP + L-Aspartate <=> ADP + 4-Phospho-L-aspartate (R00480, EC 2.7.2.4). Catalysed by aspartate kinase: QO058_26700.
Step 2: 4-Phospho-L-aspartate => L-Aspartate 4-semialdehyde. L-Aspartate 4-semialdehyde + Orthophosphate + NADP+ <=> 4-Phospho-L-aspartate + NADPH + H+ (R02291, EC 1.2.1.11). Catalysed by aspartate-semialdehyde dehydrogenase: QO058_09165.
Step 3: L-Aspartate 4-semialdehyde => (2S,4S)-4-Hydroxy-2,3,4,5-tetrahydrodipicolinate. L-Aspartate 4-semialdehyde + Pyruvate <=> (2S,4S)-4-Hydroxy-2,3,4,5-tetrahydrodipicolinate + H2O (R10147, EC 4.3.3.7). Catalysed by 4-hydroxy-tetrahydrodipicolinate synthase: QO058_11120, QO058_11800, QO058_12475, QO058_13885, QO058_18725, QO058_19625, QO058_20160, dapA (QO058_26845).
Step 4: (2S,4S)-4-Hydroxy-2,3,4,5-tetrahydrodipicolinate => 2,3,4,5-Tetrahydrodipicolinate. 2,3,4,5-Tetrahydrodipicolinate + NAD+ + H2O <=> (2S,4S)-4-Hydroxy-2,3,4,5-tetrahydrodipicolinate + NADH + H+ (R04198, EC 1.17.1.8). Catalysed by 4-hydroxy-tetrahydrodipicolinate reductase: dapB (QO058_21355). Alternatively: 2,3,4,5-Tetrahydrodipicolinate + NADP+ + H2O <=> (2S,4S)-4-Hydroxy-2,3,4,5-tetrahydrodipicolinate + NADPH + H+ (R04199, EC 1.17.1.8). Catalysed by 4-hydroxy-tetrahydrodipicolinate reductase: dapB.
Step 5: 2,3,4,5-Tetrahydrodipicolinate => N-Succinyl-2-L-amino-6-oxoheptanedioate. Succinyl-CoA + 2,3,4,5-Tetrahydrodipicolinate + H2O <=> CoA + N-Succinyl-2-L-amino-6-oxoheptanedioate (R04365, EC 2.3.1.117). Catalysed by 2,3,4,5-tetrahydropyridine-2,6-dicarboxylate N-succinyltransferase: dapD (QO058_18245).
Step 6: N-Succinyl-2-L-amino-6-oxoheptanedioate <=> N-Succinyl-LL-2,6-diaminoheptanedioate. N-Succinyl-LL-2,6-diaminoheptanedioate + 2-Oxoglutarate <=> N-Succinyl-2-L-amino-6-oxoheptanedioate + L-Glutamate (R04475, EC 2.6.1.17). Catalysed by acetylornithine/N-succinyldiaminopimelate aminotransferase: QO058_16870; N-succinyldiaminopimelate aminotransferase: QO058_16345.
Step 7: N-Succinyl-LL-2,6-diaminoheptanedioate => LL-2,6-Diaminoheptanedioate. N-Succinyl-LL-2,6-diaminoheptanedioate + H2O <=> Succinate + LL-2,6-Diaminoheptanedioate (R02734, EC 3.5.1.18). Catalysed by succinyl-diaminopimelate desuccinylase: dapE (QO058_21440), QO058_30105.
Step 8: LL-2,6-Diaminoheptanedioate <=> meso-2,6-Diaminoheptanedioate (R02735, EC 5.1.1.7). Catalysed by diaminopimelate epimerase: dapF (QO058_23900).
Step 9: meso-2,6-Diaminoheptanedioate => L-Lysine. meso-2,6-Diaminoheptanedioate <=> L-Lysine + CO2 (R00451, EC 4.1.1.20). Catalysed by diaminopimelate decarboxylase: lysA (QO058_08705).

Further reactions:
  2-Oxoadipate <=> L-2-Aminoadipate. L-2-Aminoadipate + 2-Oxoglutarate <=> 2-Oxoadipate + L-Glutamate (R01939, EC 2.6.1.39). Catalysed by 2-aminoadipate transaminase: QO058_07990.
  meso-2,6-Diaminoheptanedioate => UDP-N-acetylmuramoyl-L-alanyl-gamma-D-glutamyl-meso-2,6-diaminopimelate. ATP + UDP-N-acetylmuramoyl-L-alanyl-D-glutamate + meso-2,6-Diaminoheptanedioate <=> ADP + Orthophosphate + UDP-N-acetylmuramoyl-L-alanyl-gamma-D-glutamyl-meso-2,6-diaminopimelate (R02788, EC 6.3.2.13). Catalysed by UDP-N-acetylmuramoyl-L-alanyl-D-glutamate--2,6-diaminopimelate ligase: QO058_05920.
  L-Homoserine <=> L-Aspartate 4-semialdehyde. L-Homoserine + NAD+ <=> L-Aspartate 4-semialdehyde + NADH + H+ (R01773, EC 1.1.1.3). Catalysed by homoserine dehydrogenase: QO058_27905.
  L-Homoserine <=> L-Aspartate 4-semialdehyde. L-Homoserine + NADP+ <=> L-Aspartate 4-semialdehyde + NADPH + H+ (R01775, EC 1.1.1.3). Catalysed by homoserine dehydrogenase: QO058_27905.

Modules complete in this genome:
  Lysine biosynthesis, succinyl-DAP pathway, aspartate => lysine (M00016)
